Pathway: Bacterial chemotaxis - Leptospira cinconiae
KEGG pathway lcin02030
Organism: Leptospira cinconiae (Prokaryotes > Bacteria > Spirochaetota > Leptospira)
Derived from the reference map by orthology, which does not show that the pathway is active here.
Only part of this genome's gene assignments is listed here.
Class: Cellular Processes > Cell motility

Genes
* AB3N61_11495: protein-glutamate O-methyltransferase CheR [K00575; EC 2.1.1.80]
* AB3N61_10295: FliG C-terminal domain-containing protein [K02410]
* fliM (AB3N61_07920): flagellar motor switch protein FliM [K02416]
* fliN (AB3N61_07875): flagellar motor switch protein FliN [K02417]
* fliN (AB3N61_10405): flagellar motor switch protein FliN [K02417]
